Peptidoglycan biosynthesis in unclassified Parabacteroides (metagenomic species pangenome msp_0528)
Subsystem of Gut microbiome atlas model msp_0528, a genome-scale metabolic model of unclassified Parabacteroides (metagenomic species pangenome msp_0528). It holds 8 reactions.
The model file names no subsystems; reactions are grouped by the subsystem or pathway that their identifiers have in BiGG, VMH, KEGG or MetaCyc, so a group may be only a fragment of its pathway.

reaction | equation | compartment | EC | gene rule | PMID
UDP-N-acetylmuramoyl-L-alanyl-D-glutamyl-L-lysine:alanyl-D-alanine | ATP + Ala-Ala + UDP-N-acetylmuramoyl-L-alanyl-D-glutamyl-L-lysine => ADP + Phosphate + H+ + UDP-N-acetylmuramoyl-L-alanyl-D-glutamyl-L-lysyl-D-alanyl-D-alanine | cytosol | 6.3.2.10 | - | -
UDP-N-acetylmuramoyl-L-alanyl-D-glutamyl-L-lysine:alanyl-D-alanine | ATP + Ala-Ala + UDP-N-acetylmuramoyl-L-alanyl-gamma-D-glutamyl-L-lysine => ADP + Phosphate + H+ + UDPMurAc(oyl-L-Ala-D-gamma-Glu-L-Lys-D-Ala-D-Ala) | cytosol | 6.3.2.10 | - | -
UDPMurAc(oyl-L-Ala-D-gamma-Glu-L-Lys-D-Ala-D-Ala):undecaprenyl- | Undecaprenylphosphate + UDPMurAc(oyl-L-Ala-D-gamma-Glu-L-Lys-D-Ala-D-Ala) <=> UMP + MurAc(oyl-L-Ala-D-gamma-Glu-L-Lys-D-Ala-D-Ala)-diphospho- undecaprenol | cytosol | 2.7.8.13 | - | -
UDPMurAc(oyl-L-Ala-D-gamma-Glu-L-Lys-D-Ala-D-Ala):undecaprenyl- | Undecaprenylphosphate + UDP-N-acetylmuramoyl-L-alanyl-D-glutamyl-6-carboxy-L-lysyl-D-alanyl- D-alanine <=> UMP + Undecaprenyl-diphospho-N-acetylmuramoyl-L-alanyl-D-glutamyl-meso-2-6-diaminopimeloyl-D-alanyl-D-alanine | cytosol | 2.7.8.13 | - | -
UDP-N-acetylglucosamine-N-acetylmuramyl-(pentapeptide)pyrophosphoryl-undecaprenol N-acetylglucosamine transferase | UDP-N-acetylglucosamine + Undecaprenyl-diphospho-N-acetylmuramoyl-L-alanyl-D-glutamyl-meso-2-6-diaminopimeloyl-D-alanyl-D-alanine <=> UDP + Undecaprenyl-diphospho-N-acetylmuramoyl--N-acetylglucosamine-L-ala-D-glu-meso-2-6-diaminopimeloyl-D-ala-D-ala | cytosol | 2.4.1.227 | - | -
UDP-N-acetylglucosamine-N-acetylmuramyl-(pentapeptide)pyrophosphoryl-undecaprenol N-acetylglucosamine transferase | UDP-N-acetylglucosamine + MurAc(oyl-L-Ala-D-gamma-Glu-L-Lys-D-Ala-D-Ala)-diphospho- undecaprenol <=> UDP + Undecaprenyl-diphospho-N-acetylmuramoyl-(N-acetylglucosamine)-L-alanyl-gamma-D-glutamyl-L-lysyl-D-alanyl-D-alanine | cytosol | 2.4.1.227 | - | -
Undecaprenyl-diphospho-N-acetylmuramoyl-(N-acetylglucosamine)- | ATP + NH3 + Undecaprenyl-diphospho-N-acetylmuramoyl-(N-acetylglucosamine)-L-alanyl-gamma-D-glutamyl-L-lysyl-D-alanyl-D-alanine => ADP + Phosphate + H+ + Undecaprenyl-diphospho-N-acetylmuramoyl-(N-acetylglucosamine)-L-alanyl-D-isoglutaminyl-L-lysyl-D-alanyl-D-alanine | cytosol | 6.3.1.2 | - | -
Undecaprenyl-diphosphate phosphohydrolase | H2O + Bactoprenyl diphosphate => Phosphate + H+ + Undecaprenylphosphate | cytosol | 3.6.1.27 | - | -